EMBL GEMs Actinomadura rubrobrunea NBRC 15275: 4 hydroxyphenylacetate catabolism
Organism: Actinomadura rubrobrunea NBRC 15275
5 reactions and 2 genes.
The model file names no subsystems; reactions are grouped by the subsystem or pathway that their identifiers have in BiGG, VMH, KEGG or MetaCyc, so a group may be only a fragment of its pathway.

1. 3 4 dihydroxyphenylacetate 2 3 dioxygenase (DHPDO), EC 1.13.11.15
   O2 + 3-4-Dihydroxyphenylacetate -> H+ + 2-Hydroxy-5-carboxymethylmuconate-Semialdehyde  (cytosol)
   Genes: WP_067909261.1

2. 4 carboxy 2 hydroxymuconate 6 semialdehyde dehydrogenase (CMCMSAD), EC 1.2.1.60
   H2O + NAD+ + 2-Hydroxy-5-carboxymethylmuconate-Semialdehyde -> 2 H+ + NADH + 5-Carboxymethyl-2-hydroxymuconate  (cytosol)

3. 5 carboxy 2 oxohept 3 enedioate decarboxylation (OPTCCL)
   H+ + 5-Carboxy-2-oxohept-3-enedioate -> CO2 + 2-Hydroxyhepta-2-4-dienedioate  (cytosol)
   Genes: WP_067915862.1

4. 2hh24dd hydratase (2HH24DDH)
   H2O + 2-Hydroxyhepta-2-4-dienedioate -> 4-Hydroxy-2-ketopimelate  (cytosol)

5. 4h2kpi Lyase (4H2KPILY), EC 4.1.2.52
   4-Hydroxy-2-ketopimelate -> Pyruvate + Succinic semialdehyde  (cytosol)

Genes: WP_067909261.1, WP_067915862.1